# Selenocompound metabolism - Streptobacillus moniliformis
KEGG pathway smf00450
Organism: Streptobacillus moniliformis (Prokaryotes > Bacteria > Fusobacteriota > Streptobacillus)
Derived from the reference map by orthology, which does not show that the pathway is active here.
Only part of this genome's gene assignments is listed here.
Class: Metabolism > Metabolism of other amino acids

Reactions
  L-Selenocysteine => L-Alanine + Hydrogen selenide. L-Selenocysteine + Reduced acceptor <=> Hydrogen selenide + L-Alanine + Acceptor (R03599, EC 4.4.1.16). Catalysed by cysteine desulfurase / selenocysteine lyase: Smon_1139.
  L-Selenocystathionine => Selenohomocysteine. L-Selenocystathionine + H2O <=> Selenohomocysteine + Ammonia + Pyruvate (R04941, EC 4.4.1.13). Catalysed by cysteine-S-conjugate beta-lyase: Smon_1347.
  L-Selenomethionine => Selenomethionyl-tRNA(Met). ATP + L-Selenomethionine + tRNA(Met) <=> AMP + Diphosphate + Selenomethionyl-tRNA(Met) (R04773, EC 6.1.1.10). Catalysed by methionyl-tRNA synthetase: Smon_0988.
  Selenite => Hydrogen selenide. Hydrogen selenide + 3 NADP+ + 3 H2O <=> Selenite + 3 NADPH + 5 H+ (R03596, EC 1.8.1.9). Catalysed by thioredoxin reductase (NADPH): Smon_0720.
  Methylselenic acid => Methaneselenol. 2 NADPH + 2 H+ + Methylselenic acid <=> 2 NADP+ + 2 H2O + Methaneselenol (R09372, EC 1.8.1.9). Catalysed by thioredoxin reductase (NADPH): Smon_0720.
